KBase model GCF_000237865.1: Thiamine metabolism
Organism: Haloquadratum walsbyi C23
6 reactions and 5 genes.
The model file names no subsystems; reactions are grouped by the subsystem or pathway that their identifiers have in BiGG, VMH, KEGG or MetaCyc, so a group may be only a fragment of its pathway.

- ATP + Toxopyrimidine ⇌ ADP + H+ + 4-Amino-5-phosphomethyl-2-methylpyrimidine in the cytosol. ATP:4-amino-5-hydroxymethyl-2-methylpyrimidine 5-phosphotransferase (EC 2.7.1.49), encoded by thiD.
- ATP + H+ + 4-Amino-5-phosphomethyl-2-methylpyrimidine ⇌ ADP + 4-Amino-2-methyl-5-diphosphomethylpyrimidine in the cytosol. ATP:4-amino-2-methyl-5-phosphomethylpyrimidine phosphotransferase (EC 2.7.4.7), encoded by thiD.
- 4-Methyl-5--2-phosphoethyl-thiazole + 4-Amino-2-methyl-5-diphosphomethylpyrimidine ⇌ PPi + Thiamine phosphate in the cytosol. 2-methyl-4-amino-5-hydroxymethylpyrimidine-diphosphate:4-methyl-5-(2-phosphoethyl)-thiazole 2-methyl-4-aminopyridine-5-methenyltransferase (EC 2.5.1.3), encoded by HQRW_RS01450 or thiE.
- ATP + H+ + Thiamine phosphate ⇌ ADP + TPP in the cytosol. ATP:thiamin-phosphate phosphotransferase (EC 2.7.4.16), encoded by thiL.
- ATP + 4-Methyl-5--2-hydroxyethyl-thiazole ⇌ ADP + H+ + 4-Methyl-5--2-phosphoethyl-thiazole in the cytosol. ATP:4-methyl-5-(2-hydroxyethyl)-thiazole 2-phosphotransferase (EC 2.7.1.50), encoded by thiM.
- Pyruvate + H+ + Glyceraldehyde3-phosphate → CO2 + 1-deoxy-D-xylulose5-phosphate in the cytosol. 1-Deoxy-D-xylulose-5-phosphate pyruvate-lyase (carboxylating) (EC 2.2.1.7), no gene assigned.

Genes: HQRW_RS01450, thiE, thiD, thiM, thiL